Polyprenyl Metabolism in Neisseria weaveri NCTC13585
Subsystem of EMBL GEMs Neisseria weaveri NCTC13585, a genome-scale metabolic model of Neisseria weaveri NCTC13585. It holds 3 reactions and 2 genes.
The model file names no subsystems; reactions are grouped by the subsystem or pathway that their identifiers have in BiGG, VMH, KEGG or MetaCyc, so a group may be only a fragment of its pathway.

1. Decaprenyl synthase (DPPS), EC 2.5.1.91
   Farnesyl diphosphate + 7 Isopentenyl diphosphate → 7 Diphosphate + All trans Decaprenyl diphosphate  (cytosol)
   Genes: WP_004283155.1

2. Undecaprenyl-diphosphate synthase (UDPDPS)
   Isopentenyl diphosphate + All trans Decaprenyl diphosphate → Diphosphate + Undecaprenyl diphosphate  (cytosol)
   Genes: WP_004283155.1

3. 2C-methyl-D-erythritol 2,4 cyclodiphosphate dehydratase (MECDPDH)
   2-C-methyl-D-erythritol 2,4-cyclodiphosphate + H+ → 1-hydroxy-2-methyl-2-(E)-butenyl 4-diphosphate + H2O  (cytosol)
   Genes: WP_004283611.1

Genes: WP_004283155.1, WP_004283611.1